Organism: Brachypodium distachyon
Source: MapMan bin assignment (PLAZA 5.0)

Genes assigned to this bin (3):
- LOC100836134 (endoribonuclease Dicer homolog 3a)
- LOC100838800 (endoribonuclease Dicer homolog 3b)
- LOC100838087 (endoribonuclease Dicer homolog 3a)

MapMan bin: Chromatin organisation > DNA methylation > RNA-directed DNA methylation (RdDM) pathway > endoribonuclease (DCL3)
Identifier: 12.5.1.8
Parent bin: Chromatin organisation > DNA methylation > RNA-directed DNA methylation (RdDM) pathway
